Peptidoglycan biosynthesis in Vibrio nereis

Class: Cell wall biogenesis. Proteins placed by automatic annotation (unreviewed entries).

Member: D-alanine--D-alanine ligase (EC 6.3.2.4). Genes: ddl (AKJ17_05490, A0A0M0HQM8)
  2 D-alanine + ATP = D-alanyl-D-alanine + ADP + phosphate + H(+) [RHEA:11224]
Member: UDP-N-acetylmuramate dehydrogenase (EC 1.3.1.98). Genes: murB (AKJ17_13360, A0A0M0HLG3)
  UDP-N-acetyl-alpha-D-muramate + NADP(+) = UDP-N-acetyl-3-O-(1-carboxyvinyl)-alpha-D-glucosamine + NADPH + H(+) [RHEA:12248]
Member: glutamate racemase (EC 5.1.1.3). Genes: murI (AKJ17_15975, A0A0M0HKF9)
  L-glutamate = D-glutamate [RHEA:12813]
Member: UDP-N-acetylmuramoyl-L-alanine--D-glutamate ligase (EC 6.3.2.9). Genes: murD (AKJ17_15345, A0A0M0HLB1)
  UDP-N-acetyl-alpha-D-muramoyl-L-alanine + D-glutamate + ATP = UDP-N-acetyl-alpha-D-muramoyl-L-alanyl-D-glutamate + ADP + phosphate + H(+) [RHEA:16429]
Member: UDP-N-acetylglucosamine 1-carboxyvinyltransferase (EC 2.5.1.7). Genes: murA (AKJ17_02930, A0A0M0HSW3)
  phosphoenolpyruvate + UDP-N-acetyl-alpha-D-glucosamine = UDP-N-acetyl-3-O-(1-carboxyvinyl)-alpha-D-glucosamine + phosphate [RHEA:18681]
Member: UDP-N-acetylmuramate--L-alanine ligase (EC 6.3.2.8). Genes: murC (AKJ17_15360, A0A0M0HK63)
  UDP-N-acetyl-alpha-D-muramate + L-alanine + ATP = UDP-N-acetyl-alpha-D-muramoyl-L-alanine + ADP + phosphate + H(+) [RHEA:23372]
Member: UDP-N-acetylmuramoyl-L-alanyl-D-glutamate--2,6-diaminopimelate ligase (EC 6.3.2.13). Genes: murE (AKJ17_15330, A0A0M0HK59)
  UDP-N-acetyl-alpha-D-muramoyl-L-alanyl-D-glutamate + meso-2,6-diaminopimelate + ATP = UDP-N-acetyl-alpha-D-muramoyl-L-alanyl-gamma-D-glutamyl-meso-2,6-diaminopimelate + ADP + phosphate + H(+) [RHEA:23676]
Member: peptidoglycan glycosyltransferase (EC 2.4.99.28). Genes: mrdB (AKJ17_16380, A0A0M0HJE0), ftsW (AKJ17_15350, A0A0M0HL05), AKJ17_14510 (A0A0M0HLF1), AKJ17_02285 (A0A0M0HTT3)
  [GlcNAc-(1->4)-Mur2Ac(oyl-L-Ala-gamma-D-Glu-L-Lys-D-Ala-D-Ala)](n)-di-trans,octa-cis-undecaprenyl diphosphate + beta-D-GlcNAc-(1->4)-Mur2Ac(oyl-L-Ala-gamma-D-Glu-L-Lys-D-Ala-D-Ala)-di-trans,octa-cis-undecaprenyl diphosphate = [GlcNAc-(1->4)-Mur2Ac(oyl-L-Ala-gamma-D-Glu-L-Lys-D-Ala-D-Ala)](n+1)-di-trans,octa-cis-undecaprenyl diphosphate + di-trans,octa-cis-undecaprenyl diphosphate + H(+) [RHEA:23708]
Member: UDP-N-acetylmuramoyl-tripeptide--D-alanyl-D-alanine ligase (EC 6.3.2.10). Genes: murF (AKJ17_15335, A0A0M0HK73)
  D-alanyl-D-alanine + UDP-N-acetyl-alpha-D-muramoyl-L-alanyl-gamma-D-glutamyl-meso-2,6-diaminopimelate + ATP = UDP-N-acetyl-alpha-D-muramoyl-L-alanyl-gamma-D-glutamyl-meso-2,6-diaminopimeloyl-D-alanyl-D-alanine + ADP + phosphate + H(+) [RHEA:28374]
Member: phospho-N-acetylmuramoyl-pentapeptide-transferase (EC 2.7.8.13). Genes: mraY (AKJ17_15340, A0A0M0HKA9)
  UDP-N-acetyl-alpha-D-muramoyl-L-alanyl-gamma-D-glutamyl-meso-2,6-diaminopimeloyl-D-alanyl-D-alanine + di-trans,octa-cis-undecaprenyl phosphate = di-trans,octa-cis-undecaprenyl diphospho-N-acetyl-alpha-D-muramoyl-L-alanyl-D-glutamyl-meso-2,6-diaminopimeloyl-D-alanyl-D-alanine + UMP [RHEA:28386]
Member: undecaprenyldiphospho-muramoylpentapeptide beta-N-acetylglucosaminyltransferase (EC 2.4.1.227). Genes: murG (AKJ17_15355, A0A0M0HL26)
  di-trans,octa-cis-undecaprenyl diphospho-N-acetyl-alpha-D-muramoyl-L-alanyl-D-glutamyl-meso-2,6-diaminopimeloyl-D-alanyl-D-alanine + UDP-N-acetyl-alpha-D-glucosamine = di-trans,octa-cis-undecaprenyl diphospho-[N-acetyl-alpha-D-glucosaminyl-(1->4)]-N-acetyl-alpha-D-muramoyl-L-alanyl-D-glutamyl-meso-2,6-diaminopimeloyl-D-alanyl-D-alanine + UDP + H(+) [RHEA:31227]
Other members. Genes: mrdA (AKJ17_16385, A0A0M0HJG9), AKJ17_16370 (A0A0M0HK78), ftsI (AKJ17_15325, A0A0M0HL21), AKJ17_12120 (A0A0M0HNL9), AKJ17_10825 (A0A0M0HNV6), AKJ17_09415 (A0A0M0HP15), AKJ17_04070 (A0A0M0HS10), murJ (AKJ17_01985, A0A0M0HSD6)
